Protoporphyrin-IX biosynthesis in Sulfurihydrogenibium azorense Az-Fu1

Class: Porphyrin-containing compound metabolism. Proteins placed by automatic annotation (unreviewed entries).

Sub-pathway: 5-aminolevulinate from L-glutamyl-tRNA(Glu)
Step 1 of 2: glutamyl-tRNA reductase (EC 1.2.1.70). Genes: hemA (SULAZ_0989, C1DV25)
  (S)-4-amino-5-oxopentanoate + tRNA(Glu) + NADP(+) = L-glutamyl-tRNA(Glu) + NADPH + H(+) [RHEA:12344]

Sub-pathway: coproporphyrinogen-III from 5-aminolevulinate
Step 1 of 4: porphobilinogen synthase (EC 4.2.1.24). Genes: hemB (SULAZ_1166, C1DVK0)
  2 5-aminolevulinate = porphobilinogen + 2 H2O + H(+) [RHEA:24064]
Step 2 of 4: hydroxymethylbilane synthase (EC 2.5.1.61). Genes: hemC (SULAZ_0549, C1DTV2)
  4 porphobilinogen + H2O = hydroxymethylbilane + 4 NH4(+) [RHEA:13185]
Step 3 of 4: uroporphyrinogen-III synthase (EC 4.2.1.75). Genes: hemD (SULAZ_0252, C1DT10)
  hydroxymethylbilane = uroporphyrinogen III + H2O [RHEA:18965]
Step 4 of 4: uroporphyrinogen decarboxylase (EC 4.1.1.37). Genes: hemE (SULAZ_1533, C1DWL1)
  uroporphyrinogen III + 4 H(+) = coproporphyrinogen III + 4 CO2 [RHEA:19865]

Sub-pathway: protoporphyrinogen-IX from coproporphyrinogen-III (AdoMet route)
Step 1 of 1: coproporphyrinogen dehydrogenase (EC 1.3.98.3). Genes: hemN (SULAZ_0603, C1DU02)
  coproporphyrinogen III + 2 S-adenosyl-L-methionine = protoporphyrinogen IX + 2 5'-deoxyadenosine + 2 L-methionine + 2 CO2 [RHEA:15425]

Sub-pathway: protoporphyrin-IX from protoporphyrinogen-IX
Step 1 of 1. Genes: SULAZ_0273 (C1DT31)
  protoporphyrinogen IX + 3 A = protoporphyrin IX + 3 AH2 [RHEA:62000]
